Protein lipoylation via endogenous pathway in Acinetobacter halotolerans

Class: Protein modification. Proteins placed by automatic annotation (unreviewed entries).

Sub-pathway: protein N(6)-(lipoyl)lysine from octanoyl-[acyl-carrier-protein]
Step 1 of 2: lipoyl(octanoyl) transferase (EC 2.3.1.181). Genes: lipB (EXE30_10105, A0A4Q6X8Q8)
  octanoyl-[ACP] + L-lysyl-[protein] = N(6)-octanoyl-L-lysyl-[protein] + holo-[ACP] + H(+) [RHEA:17665]
Step 2 of 2: lipoyl synthase (EC 2.8.1.8). Genes: lipA (EXE30_12535, A0A4Q6XDL8)
  [[Fe-S] cluster scaffold protein carrying a second [4Fe-4S](2+) cluster] + N(6)-octanoyl-L-lysyl-[protein] + 2 oxidized [2Fe-2S]-[ferredoxin] + 2 S-adenosyl-L-methionine + 4 H(+) = [[Fe-S] cluster scaffold protein] + N(6)-[(R)-dihydrolipoyl]-L-lysyl-[protein] + 4 Fe(3+) + 2 hydrogen sulfide + 2 5'-deoxyadenosine + 2 L-methionine + 2 reduced [2Fe-2S]-[ferredoxin] [RHEA:16585]
